Streptomycin biosynthesis - Thioalkalivibrio versutus
KEGG pathway tvr00521
Organism: Thioalkalivibrio versutus (Prokaryotes > Bacteria > other Gammaproteobacteria > Thioalkalivibrio)
Projected from a reference pathway through KEGG orthologs, so not all of it need apply to this organism.
Class: Metabolism > Biosynthesis of other secondary metabolites

[Reactions]
- D-Glucose 1-phosphate <=> D-Glucose 6-phosphate (R08639, EC 5.4.2.2). Catalysed by phosphoglucomutase: TVD_04975; phosphomannomutase / phosphoglucomutase: TVD_05820.
- 1D-myo-Inositol 3-phosphate => myo-Inositol. 1D-myo-Inositol 3-phosphate + H2O <=> myo-Inositol + Orthophosphate (R01187, EC 3.1.3.25). Catalysed by myo-inositol-1(or 4)-monophosphatase: TVD_00955, TVD_04855.
- D-Glucose => D-Glucose 6-phosphate. ATP + D-Glucose <=> ADP + D-Glucose 6-phosphate (R00299, EC 2.7.1.2). Catalysed by glucokinase: TVD_11095.
